CDP-diacylglycerol biosynthesis in Desulfonema ishimotonii

Class: Phospholipid metabolism. Proteins placed by automatic annotation (unreviewed entries).

Sub-pathway: CDP-diacylglycerol from sn-glycerol 3-phosphate
Step 1 of 3: glycerol-3-phosphate 1-O-acyltransferase (EC 2.3.1.15). Genes: DENIS_2881 (A0A401FY75)
  sn-glycerol 3-phosphate + an acyl-CoA = a 1-acyl-sn-glycero-3-phosphate + CoA [RHEA:15325]
Step 2 of 3: 1-acylglycerol-3-phosphate O-acyltransferase (EC 2.3.1.51). Genes: DENIS_1053 (A0A401FT18), DENIS_3559 (A0A401G064)
  a 1-acyl-sn-glycero-3-phosphate + an acyl-CoA = a 1,2-diacyl-sn-glycero-3-phosphate + CoA [RHEA:19709]
Step 3 of 3: phosphatidate cytidylyltransferase (EC 2.7.7.41). Genes: DENIS_0237 (A0A401FQR3)
  a 1,2-diacyl-sn-glycero-3-phosphate + CTP + H(+) = a CDP-1,2-diacyl-sn-glycerol + diphosphate [RHEA:16229]
